7,8-dihydroneopterin triphosphate biosynthesis in Candidatus Nitrosocaldus cavascurensis

Class: Cofactor biosynthesis. Proteins placed by automatic annotation (unreviewed entries).

Sub-pathway: 7,8-dihydroneopterin triphosphate from GTP
Step 1 of 1: GTP cyclohydrolase I (EC 3.5.4.16). Genes: folE (NCAV_1663, A0A2K5AT57)
  GTP + H2O = 7,8-dihydroneopterin 3'-triphosphate + formate + H(+) [RHEA:17473]
